UMP biosynthesis via de novo pathway in Ramazzottius varieornatus

Class: Pyrimidine metabolism. Proteins placed by automatic annotation (unreviewed entries).

Sub-pathway: (S)-dihydroorotate from bicarbonate
Step 2 of 3: aspartate carbamoyltransferase (EC 2.1.3.2); carbamoyl-phosphate synthase (glutamine-hydrolyzing) (EC 6.3.5.5); dihydroorotase (EC 3.5.2.3); carbamoyl-phosphate synthase (ammonia) (EC 6.3.4.16); glutaminase (EC 3.5.1.2). Genes: RvY_03183-1 (RvY_03183, A0A1D1UQM8)
  carbamoyl phosphate + L-aspartate = N-carbamoyl-L-aspartate + phosphate + H(+) [RHEA:20013]
  hydrogencarbonate + L-glutamine + 2 ATP + H2O = carbamoyl phosphate + L-glutamate + 2 ADP + phosphate + 2 H(+) [RHEA:18633]
  (S)-dihydroorotate + H2O = N-carbamoyl-L-aspartate + H(+) [RHEA:24296]
  hydrogencarbonate + NH4(+) + 2 ATP = carbamoyl phosphate + 2 ADP + phosphate + 2 H(+) [RHEA:18029]
  L-glutamine + H2O = L-glutamate + NH4(+) [RHEA:15889]

Sub-pathway: orotate from (S)-dihydroorotate (quinone route)
Step 1 of 1: dihydroorotate dehydrogenase (quinone) (EC 1.3.5.2). Genes: RvY_15020 (RvY_15020-2, A0A1D1VTC9), RvY_15020 (RvY_15020-1, A0A1D1VV31)
  (S)-dihydroorotate + a quinone = orotate + a quinol [RHEA:30187]

Not placed at a step:
Member: dihydropyrimidine dehydrogenase (NADP(+)) (EC 1.3.1.2). Genes: RvY_09459-1 (RvY_09459, A0A1D1VBV4)
  5,6-dihydrouracil + NADP(+) = uracil + NADPH + H(+) [RHEA:18093]
Other members. Genes: RvY_12705-1 (RvY_12705, A0A1D1VKF6)
